Cofactor and Prosthetic Group Biosynthesis in Devosia geojensis BD c194
Subsystem of EMBL GEMs Devosia geojensis BD c194, a genome-scale metabolic model of Devosia geojensis BD c194. It holds 123 reactions and 97 genes.
The model file names no subsystems; reactions are grouped by the subsystem or pathway that their identifiers have in BiGG, VMH, KEGG or MetaCyc, so a group may be only a fragment of its pathway.

- Apoprotein + CoA => Acyl carrier protein + H+ + Adenosine 3',5'-bisphosphate in the cytosol. Acyl-carrier protein synthase (EC 2.7.8.7), encoded by WP_046109187.1.
- Chorismate + L-Glutamine => 4-amino-4-deoxychorismate + L-Glutamate in the cytosol. 4-amino-4-deoxychorismate synthase (EC 2.6.1.85), encoded by WP_046106725.1.
- 4-amino-4-deoxychorismate => 4-Aminobenzoate + H+ + Pyruvate in the cytosol. 4-aminobenzoate synthase (EC 4.1.3.38), encoded by WP_046106725.1 or WP_046106911.1.
- 4-Aminobenzoate + 6-hydroxymethyl-dihydropterin pyrophosphate => Dihydropteroate + Diphosphate in the cytosol. Dihydropteroate synthase (EC 2.5.1.15), encoded by WP_046109271.1.
- ATP + Dihydropteroate + L-Glutamate => ADP + 7,8-Dihydrofolate + H+ + Phosphate in the cytosol. Dihydrofolate synthase (EC 6.3.2.17), encoded by WP_046109271.1 or WP_046109820.1.
- 7,8-Dihydrofolate + H+ + NADPH <=> NADP+ + 5,6,7,8-Tetrahydrofolate in the cytosol. Dihydrofolate reductase (EC 1.5.1.3), encoded by WP_046107335.1.
- Glyceraldehyde 3-phosphate + H+ + Pyruvate => CO2 + 1-deoxy-D-xylulose 5-phosphate in the cytosol. 1-deoxy-D-xylulose 5-phosphate synthase (EC 2.2.1.7), encoded by WP_046109529.1.
- 1-deoxy-D-xylulose 5-phosphate + H+ + NADPH => 2-C-methyl-D-erythritol 4-phosphate + NADP+ in the cytosol. 1-deoxy-D-xylulose reductoisomerase (EC 1.1.1.267), no gene assigned.
- 2-C-methyl-D-erythritol 4-phosphate + CTP + H+ => 4-(cytidine 5'-diphospho)-2-C-methyl-D-erythritol + Diphosphate in the cytosol. 2-C-methyl-D-erythritol 4-phosphate cytidylyltransferase (EC 2.7.7.60), no gene assigned.
- 4-(cytidine 5'-diphospho)-2-C-methyl-D-erythritol + ATP => 2-phospho-4-(cytidine 5'-diphospho)-2-C-methyl-D-erythritol + ADP + H+ in the cytosol. 4-(cytidine 5'-diphospho)-2-C-methyl-D-erythritol kinase (EC 2.7.1.148), encoded by WP_046109591.1.
- 2-phospho-4-(cytidine 5'-diphospho)-2-C-methyl-D-erythritol => 2-C-methyl-D-erythritol 2,4-cyclodiphosphate + CMP in the cytosol. 2-C-methyl-D-erythritol 2,4-cyclodiphosphate synthase (EC 4.6.1.12), encoded by WP_083989046.1.
- 2-C-methyl-D-erythritol 2,4-cyclodiphosphate + NADH => 1-hydroxy-2-methyl-2-(E)-butenyl 4-diphosphate + H2O + NAD+ in the cytosol. 2C-methyl-D-erythritol 2,4 cyclodiphosphate dehydratase, encoded by WP_046109364.1.
- H+ + 1-hydroxy-2-methyl-2-(E)-butenyl 4-diphosphate + NADH => Dimethylallyl diphosphate + H2O + NAD+ in the cytosol. 1-hydroxy-2-methyl-2-(E)-butenyl 4-diphosphate reductase (dmpp) (EC 1.17.1.2), encoded by WP_046109757.1 or WP_083989015.1.
- Dimethylallyl diphosphate + Isopentenyl diphosphate => Geranyl diphosphate + Diphosphate in the cytosol. Dimethylallyltranstransferase (EC 2.5.1.1), encoded by WP_046109361.1 or WP_046109588.1.
- Geranyl diphosphate + Isopentenyl diphosphate => Farnesyl diphosphate + Diphosphate in the cytosol. Geranyltranstransferase (EC 2.5.1.10), encoded by WP_046109361.1 or WP_046109588.1.
- Farnesyl diphosphate + H2O + Protoheme => Heme O + Diphosphate in the cytosol. Heme O synthase (EC 2.5.1.-), encoded by WP_046109298.1.
- Farnesyl diphosphate + 5 Isopentenyl diphosphate => All-trans-Octaprenyl diphosphate + 5 Diphosphate in the cytosol. Octaprenyl pyrophosphate synthase (EC 2.5.1.90), encoded by WP_046109588.1.
- 1,4-Dihydroxy-2-naphthoate + All-trans-Octaprenyl diphosphate => 2-Demethylmenaquinone 8 + CO2 + H+ + Diphosphate in the cytosol. 1,4-dihydroxy-2-naphthoate octaprenyltransferase, no gene assigned.
- 4-Hydroxybenzoate + All-trans-Octaprenyl diphosphate => 3-Octaprenyl-4-hydroxybenzoate + Diphosphate in the cytosol. Hydroxybenzoate octaprenyltransferase (EC 2.5.1.39), encoded by WP_046110008.1.
- 3-Octaprenyl-4-hydroxybenzoate + H+ => 2-Octaprenylphenol + CO2 in the cytosol. Octaprenyl-hydroxybenzoate decarboxylase (EC 4.1.1.98), no gene assigned.
- 2-Octaprenylphenol + 0.5 O2 => 2-Octaprenyl-6-hydroxyphenol in the cytosol. 2-Octaprenylphenol hydroxylase, encoded by WP_046110496.1.
- Farnesyl diphosphate + 8 Isopentenyl diphosphate => 8 Diphosphate + Undecaprenyl diphosphate in the cytosol. Undecaprenyl diphosphate synthase (EC 2.5.1, 2.5.1.31, 2.5.1.), encoded by WP_046109064.1.
- H+ + 1-hydroxy-2-methyl-2-(E)-butenyl 4-diphosphate + NADH => H2O + Isopentenyl diphosphate + NAD+ in the cytosol. 1-hydroxy-2-methyl-2-(E)-butenyl 4-diphosphate reductase (ipdp) (EC 1.17.1.2), encoded by WP_046109757.1 or WP_083989015.1.
- 1-deoxy-D-xylulose 5-phosphate + NAD+ + O-Phospho-4-hydroxy-L-threonine => CO2 + H+ + 2 H2O + NADH + Pyridoxine 5'-phosphate + Phosphate in the cytosol. Pyridoxine 5'-phosphate synthase, encoded by WP_046106887.1 and WP_046107319.1.
- O2 + Pyridoxine 5'-phosphate => Hydrogen peroxide + Pyridoxal 5'-phosphate in the cytosol. Pyridoxine 5'-phosphate oxidase (EC 1.4.3.5), encoded by WP_046110079.1.
- D-Alanine + Pyridoxal 5'-phosphate => Pyridoxamine 5'-phosphate + Pyruvate in the cytosol. D-alanine transaminase, encoded by WP_046109088.1.
- H2O + O2 + Pyridoxamine 5'-phosphate => Hydrogen peroxide + Ammonium + Pyridoxal 5'-phosphate in the cytosol. Pyridoxamine 5'-phosphate oxidase (EC 1.4.3.5), encoded by WP_046110079.1.
- L-Alanine + Pyridoxal 5'-phosphate => Pyridoxamine 5'-phosphate + Pyruvate in the cytosol. Alanine transaminase, encoded by WP_046109088.1.
- ATP + L-Cysteine + L-Glutamate => ADP + Gamma-L-Glutamyl-L-cysteine + H+ + Phosphate in the cytosol. Gamma-glutamylcysteine synthetase (EC 6.3.2.2), no gene assigned.
- ATP + Gamma-L-Glutamyl-L-cysteine + Glycine => ADP + Reduced glutathione + H+ + Phosphate in the cytosol. Glutathione synthetase (EC 6.3.2.3), encoded by WP_046106734.1.
- Oxidized glutathione + H+ + NADPH <=> 2 Reduced glutathione + NADP+ in the cytosol. Glutathione oxidoreductase (EC 1.8.1.7), encoded by WP_046108202.1.
- ATP + L-Glutamate + TRNA (Glu) => AMP + L-Glutamyl-tRNA(Glu) + Diphosphate in the cytosol. Glutamyl-tRNA synthetase (EC 6.1.1.24), encoded by WP_046109057.1 or WP_046109726.1.
- L-Glutamyl-tRNA(Glu) + H+ + NADPH => L-Glutamate 1-semialdehyde + NADP+ + TRNA (Glu) in the cytosol. Glutamyl-tRNA reductase (EC 1.2.1.70), no gene assigned.
- L-Glutamate 1-semialdehyde <=> 5-Amino-4-oxopentanoate in the cytosol. Glutamate-1-semialdehyde aminotransferase (EC 5.4.3.8), encoded by WP_046108238.1.
- 2 5-Amino-4-oxopentanoate => H+ + 2 H2O + Porphobilinogen in the cytosol. Porphobilinogen synthase (EC 4.2.1.24), encoded by WP_046109218.1.
- H2O + 4 Porphobilinogen => Hydroxymethylbilane + 4 Ammonium in the cytosol. Hydroxymethylbilane synthase (EC 4.3.1.8), encoded by WP_046108564.1.
- Hydroxymethylbilane => H2O + Uroporphyrinogen III in the cytosol. Uroporphyrinogen-III synthase (EC 4.2.1.75), encoded by WP_052731852.1.
- 2 S-Adenosyl-L-methionine + Uroporphyrinogen III => 2 S-Adenosyl-L-homocysteine + Dihydrosirohydrochlorin + H+ in the cytosol. Uroporphyrinogen methyltransferase (EC 2.1.1.107), encoded by WP_046109982.1 or WP_052731852.1.
- Dihydrosirohydrochlorin + NAD+ => H+ + NADH + Sirohydrochlorin in the cytosol. Sirohydrochlorin dehydrogenase (NAD) (EC 1.3.1.76), encoded by WP_046109982.1 or WP_052731852.1.
- Fe2+ + Sirohydrochlorin => 3 H+ + Siroheme in the cytosol. Sirohydrochlorin ferrochelatase (EC 4.99.1.4), encoded by WP_046109982.1 or WP_052731852.1.
- 4 H+ + Uroporphyrinogen III => 4 CO2 + Coproporphyrinogen III in the cytosol. Uroporphyrinogen decarboxylase (uroporphyrinogen III) (EC 4.1.1.37), encoded by WP_046110182.1.
- Coproporphyrinogen III + 2 H+ + O2 => 2 CO2 + 2 H2O + Protoporphyrinogen IX in the cytosol. Coproporphyrinogen oxidase (O2 required) (EC 1.3.3.3), encoded by WP_046106831.1.
- 1.5 O2 + Protoporphyrinogen IX => 3 H2O + Protoporphyrin in the cytosol. Protoporphyrinogen oxidase (aerobic) (EC 1.3.3.4), encoded by WP_046110183.1.
- Fe2+ + Protoporphyrin => 2 H+ + Protoheme in the cytosol. Ferrochelatase (EC 4.99.1.1), encoded by WP_046107064.1.
- 2 S-Adenosyl-L-methionine + Coproporphyrinogen III => 2 CO2 + 2 5'-Deoxyadenosine + 2 L-Methionine + Protoporphyrinogen IX in the cytosol. Oxygen Independent coproporphyrinogen-III oxidase (EC 1.3.99.22), encoded by WP_046106731.1.
- 5'-Deoxyadenosine + H2O => 5'-deoxyribose + Adenine in the cytosol. 5'-deoxyadenosine nuclosidase, no gene assigned.
- L-Glutamate + 2-Oxo-3-hydroxy-4-phosphobutanoate <=> 2-Oxoglutarate + O-Phospho-4-hydroxy-L-threonine in the cytosol. O-Phospho-4-hydroxy-L-threonine:2-oxoglutarate aminotransferase (EC 2.6.1.52), no gene assigned.
- H2O + O-Phospho-4-hydroxy-L-threonine => 4-Hydroxy-L-threonine + Phosphate in the cytosol. 4-Hydroxy-L-threonine synthase (EC 4.2.3.1), encoded by WP_046109303.1.
- 4-Hydroxy-L-threonine + ATP => ADP + H+ + O-Phospho-4-hydroxy-L-threonine in the cytosol. 4-Hydroxy-L-threonine kinase (EC 2.7.1), no gene assigned.
- L-Aspartate + Ubiquinone-8 => H+ + Iminoaspartate + Ubiquinol-8 in the cytosol. L-aspartate oxidase, encoded by WP_046108611.1.
- Dihydroxyacetone phosphate + Iminoaspartate => 2 H2O + Phosphate + Quinolinate in the cytosol. Quinolinate synthase (EC 2.5.1.72), encoded by WP_046108328.1.
- 2 H+ + 5-Phospho-alpha-D-ribose 1-diphosphate + Quinolinate => CO2 + Nicotinate D-ribonucleotide + Diphosphate in the cytosol. Nicotinate-nucleotide diphosphorylase (carboxylating) (EC 2.4.2.19), encoded by WP_046109869.1.
- L-Aspartate + Menaquinone 8 => H+ + Iminoaspartate + Menaquinol 8 in the cytosol. L-aspartate oxidase, encoded by WP_046108611.1.
- L-Aspartate + Fumarate => H+ + Iminoaspartate + Succinate in the cytosol. L-aspartate oxidase (EC 1.5.99), encoded by WP_046108611.1.
- L-Aspartate + O2 => H+ + Hydrogen peroxide + Iminoaspartate in the cytosol. L-aspartate oxidase (EC 1.4.3.16), encoded by WP_046108611.1.
- Dethiobiotin + 2 Sulfur <=> Biotin + Hydrogen sulfide in the cytosol. Biotin synthase (EC 2.8.1.6), no gene assigned.
- ATP + Cobinamide + H+ <=> Adenosyl cobinamide + Inorganic triphosphate in the cytosol. Cobinamide adenyltransferase (EC 2.5.1.17), encoded by WP_046108331.1.
- ATP + Cob(I)alamin + H+ <=> Adenosylcobalamin + Inorganic triphosphate in the cytosol. Cob(I)alamin adenosyltransferase (EC 2.5.1.17), encoded by WP_046108331.1.
- ATP + Cobinamide + H2O => Adenosyl cobinamide + Phosphate + Diphosphate in the cytosol. Cobinamide adenyltransferase, encoded by WP_046108331.1.
- ATP + Cob(I)alamin + H2O => Adenosylcobalamin + Phosphate + Diphosphate in the cytosol. Cob(I)alamin adenosyltransferase (EC 2.5.1.17), encoded by WP_046108331.1.
- GTP + H2O => Cyclic pyranopterin monophosphate + Diphosphate in the cytosol. Cyclic pyranopterin monophosphate synthase (EC 4.1.99.18), encoded by WP_046108206.1 and WP_046109049.1.
- Cyclic pyranopterin monophosphate + Cu2+ + 2 MoaD Protein with thiocarboxylate => 5 H+ + 2 MoaD Protein with carboxylate + Molybdopterin in the cytosol. Molybdopterin synthase, encoded by WP_046107080.1 and WP_046107081.1.
- ATP + H+ + MoaD Protein with carboxylate => MoaD Protein with bound AMP + Diphosphate in the cytosol. Molybdopterin synthase sulfurylase, encoded by WP_046110500.1.
- IscS with bound sulfur + MoaD Protein with bound AMP + NADH => AMP + IscS sulfur acceptor protein + MoaD Protein with thiocarboxylate + NAD+ in the cytosol. MoaD sulfuration (nadh, assumed), no gene assigned.
- L-Cysteine + IscS sulfur acceptor protein => L-Alanine + IscS with bound sulfur in the cytosol. ISC Cysteine desulfuration, encoded by WP_046109232.1.
- ATP + H+ + Molybdopterin => Adenylated molybdopterin + Diphosphate in the cytosol. Molybdopterin adenylyltransferase (EC 2.7.7.75), encoded by WP_046109599.1.
- Molybdenum cofactor + Adenylated molybdopterin => AMP + Bis-molybdenum cofactor + Cu2+ in the cytosol. Bis-molybdenum cofactor synthase, encoded by WP_046109050.1.
- Bis-molybdenum cofactor + GTP + H+ => Bis-molybdopterin mono-guanine dinucleotide + Diphosphate in the cytosol. Bis-molybdopterin guanine dinucleotide synthase (single GDP), encoded by WP_046109719.1.
- Bis-molybdopterin mono-guanine dinucleotide + GTP + H+ => Bis-molybdopterin guanine dinucleotide + Diphosphate in the cytosol. Bis-molybdopterin guanine dinucleotide synthase, encoded by WP_046109719.1.
- 2 H+ + Molybdate + Adenylated molybdopterin => AMP + Cu2+ + H2O + Molybdenum cofactor in the cytosol. Molybdenum cofactor synthase, encoded by WP_046109050.1.
- D-Ribulose 5-phosphate => 3,4-dihydroxy-2-butanone 4-phosphate + Formate + H+ in the cytosol. 3,4-Dihydroxy-2-butanone-4-phosphate synthase (EC 4.1.99.12), encoded by WP_046109937.1.
- 4-(1-D-Ribitylamino)-5-aminouracil + 3,4-dihydroxy-2-butanone 4-phosphate => 6,7-Dimethyl-8-(1-D-ribityl)lumazine + 2 H2O + Phosphate in the cytosol. Riboflavin synthase (EC 2.5.1.78), encoded by WP_046109085.1 or (WP_046109085.1 and WP_046109194.1).
- 2 6,7-Dimethyl-8-(1-D-ribityl)lumazine => 4-(1-D-Ribitylamino)-5-aminouracil + Riboflavin in the cytosol. Riboflavin synthase (EC 2.5.1.9), encoded by WP_046109085.1 or (WP_046109085.1 and WP_046109194.1).
- ATP + Riboflavin => ADP + FMN + H+ in the cytosol. Riboflavin kinase (EC 2.7.1.26), encoded by WP_046108500.1 or WP_046109004.1.
- ATP + FMN + H+ => FAD + Diphosphate in the cytosol. FMN adenylyltransferase (EC 2.7.7.2), encoded by WP_046109004.1.
- FMN + H+ + NADH => Reduced FMN + NAD+ in the cytosol. FMN reductase (EC 1.5.1.42), encoded by WP_046108762.1 or WP_046108993.1 or WP_046109977.1 or WP_046110105.1.
- FMN + H+ + NADPH => Reduced FMN + NADP+ in the cytosol. FMN reductase (EC 1.5.1.39), encoded by WP_046108762.1 or WP_046109977.1 or WP_046110105.1.
- H+ + O-Succinylbenzoyl-CoA => 1,4-dihydroxy-2-napthoyl-CoA + H2O in the cytosol. 1,4-dihydroxy-2-napthoyl-CoA synthase, no gene assigned.
- 1,4-dihydroxy-2-napthoyl-CoA + H2O => CoA + 1,4-Dihydroxy-2-naphthoate + H+ in the cytosol. 1,4-dihydroxy-2-napthoyl-CoA thioesterase, encoded by WP_046110622.1.
- ATP + 1-deoxy-D-xylulose => ADP + 1-deoxy-D-xylulose 5-phosphate + H+ in the cytosol. 1-Deoxy-D-xylulose kinase (EC 2.7.1), encoded by WP_046109683.1.
- D-Erythrose 4-phosphate + H2O + NAD+ <=> 4-Phospho-D-erythronate + 2 H+ + NADH in the cytosol. Erythrose 4-phosphate dehydrogenase (EC 1.2.1.72), encoded by WP_046110636.1.
- 4-Phospho-D-erythronate + NAD+ <=> H+ + NADH + 2-Oxo-3-hydroxy-4-phosphobutanoate in the cytosol. Erythronate 4-phosphate (4per) dehydrogenase (EC 1.1.1.290), no gene assigned.
- ATP + GDP => AMP + H+ + Guanosine 3',5'-bis(diphosphate) in the cytosol. GDP diphosphokinase (EC 2.7.6.5), encoded by WP_046106618.1 or WP_083988741.1.
- H2O + Guanosine 3',5'-bis(diphosphate) => GDP + Diphosphate in the cytosol. Guanosine-3',5'-bis(diphosphate) 3'-diphosphatase (EC 3.1.7.2), encoded by WP_083988741.1.
- Reduced glutathione + H2O => Cys-Gly + L-Glutamate in the periplasm. Glutathione hydralase (periplasmic) (EC 3.4.19, 3.4.19.13), no gene assigned.
- GTP + H2O => 2-Amino-4-hydroxy-6-(erythro-1,2,3-trihydroxypropyl)dihydropteridine triphosphate + Formate + H+ in the cytosol. GTP cyclohydrolase I (EC 3.5.4.16), encoded by WP_046107366.1 or WP_046108397.1.
- 2-Amino-4-hydroxy-6-(erythro-1,2,3-trihydroxypropyl)dihydropteridine triphosphate + H2O => Dihydroneopterin monophosphate + H+ + Diphosphate in the cytosol. Dihydroneopterin triphosphate pyrophosphatase (EC 3.6.1.67), encoded by WP_046109450.1 or WP_046109558.1 or WP_052731702.1 or WP_083989011.1.
- Dihydroneopterin monophosphate + H2O => Dihydroneopterin + Phosphate in the cytosol. Dihydroneopterin monophosphate dephosphorylase (EC 3.6.1.-), encoded by WP_046106835.1 or WP_046109450.1 or WP_052731702.1.
- Dihydroneopterin <=> 6-hydroxymethyl dihydropterin + Glycolaldehyde in the cytosol. Dihydroneopterin aldolase reversible (EC 4.1.2.25), encoded by WP_046110210.1.
- 6-hydroxymethyl dihydropterin + ATP => 6-hydroxymethyl-dihydropterin pyrophosphate + AMP + H+ in the cytosol. 6-hydroxymethyl-dihydropterin pyrophosphokinase (EC 2.7.6.3), encoded by WP_046109273.1.
- GTP + 3 H2O => 2,5-Diamino-6-(ribosylamino)-4-(3H)-pyrimidinone 5'-phosphate + Formate + 2 H+ + Diphosphate in the cytosol. GTP cyclohydrolase II (25drapp) (EC 3.5.4.25), encoded by WP_046109937.1.
- 2,5-Diamino-6-(ribosylamino)-4-(3H)-pyrimidinone 5'-phosphate + H+ + H2O => 5-Amino-6-(5'-phosphoribosylamino)uracil + Ammonium in the cytosol. Diaminohydroxyphosphoribosylaminopryrimidine deaminase (25drapp) (EC 3.5.4.26), encoded by WP_083988943.1.
- 5-Amino-6-(5'-phosphoribosylamino)uracil + H+ + NADPH => 5-Amino-6-(5'-phosphoribitylamino)uracil + NADP+ in the cytosol. 5-amino-6-(5-phosphoribosylamino)uracil reductase (EC 1.1.1.193), encoded by WP_083988943.1.
- 5-Amino-6-(5'-phosphoribitylamino)uracil + H2O => 4-(1-D-Ribitylamino)-5-aminouracil + Phosphate in the cytosol. Pyrimidine phosphatase (EC 3.1.3.-), no gene assigned.
- ATP + GTP => AMP + Guanosine 3'-diphosphate 5'-triphosphate + H+ in the cytosol. GTP diphosphokinase (EC 2.7.6.5), encoded by WP_046106618.1 or WP_083988741.1.
- Guanosine 3'-diphosphate 5'-triphosphate + H2O => GTP + Diphosphate in the cytosol. Guanosine 3'-diphosphate 5'-triphosphate 3'-diphosphatase (EC 3.1.7.2), encoded by WP_083988741.1.
- Guanosine 3'-diphosphate 5'-triphosphate + H2O => H+ + Phosphate + Guanosine 3',5'-bis(diphosphate) in the cytosol. Guanosine-5'-triphosphate,3'-diphosphate diphosphatase (EC 3.6.1.40), encoded by WP_046107593.1.
- H+ + Octanoyl-ACP (n-C8:0ACP) => Acyl carrier protein + Octanoate (protein bound) in the cytosol. Lipoyl(octanoyl) transferase, encoded by WP_083988953.1.
- [4Fe-4S] iron-sulfur cluster + 2 S-Adenosyl-L-methionine + H+ + NAD+ + Octanoate (protein bound) => [2Fe-2S] iron-sulfur cluster + 2 5'-Deoxyadenosine + 2 Fe2+ + Lipoate (protein bound) + 2 L-Methionine + NADH in the cytosol. Lipoate synthase, encoded by WP_046110138.1.
- [2Fe-2S] iron-sulfur cluster + S-Adenosyl-L-methionine + Dethiobiotin => [2Fe-1S] desulfurated iron-sulfur cluster + Biotin + 5'-Deoxyadenosine + H+ + L-Methionine in the cytosol. Biotin synthase, no gene assigned.
- [2Fe-1S] desulfurated iron-sulfur cluster + ATP + H2O + SufBCD scaffold complex + SufSE with bound sulfur => ADP + 5 H+ + Phosphate + SufBCD with bound [2Fe-2S] cluster + SufSE sulfur acceptor complex in the cytosol. SUF [2Fe-2S] regeneration, encoded by WP_046108794.1 and WP_046109234.1 and WP_046109242.1 and WP_046109243.1 and WP_052731970.1.
- ATP + FADH2 + 2 Fe2+ + H2O + SufBCD with bound [2Fe-2S] cluster + 2 SufSE with bound sulfur => ADP + FAD + 7 H+ + Phosphate + SufBCD with two bound [2Fe-2S] clusters + 2 SufSE sulfur acceptor complex in the cytosol. SUF [2Fe-2S] Synthesis II, no gene assigned.
- FADH2 + 2 H+ + SufBCD with two bound [2Fe-2S] clusters => FAD + SufBCD with bound [4Fe-4S] cluster in the cytosol. SUF [4Fe-4S] Reduction, encoded by WP_046109242.1 and WP_046109243.1 and WP_052731970.1.
- 4 H+ + SufBCD with bound [4Fe-4S] cluster => [4Fe-4S] iron-sulfur cluster + SufBCD scaffold complex in the cytosol. SUF [4Fe-4S] Transfer, encoded by WP_046106672.1 and WP_046109242.1 and WP_046109243.1 and WP_052731970.1.
- L-Cysteine + SufSE sulfur acceptor complex => L-Alanine + SufSE with bound sulfur in the cytosol. SUF Cysteine desulfuration, encoded by WP_046108794.1 and WP_046109234.1.
- 4 H+ + SufBCD with bound [2Fe-2S] cluster => [2Fe-2S] iron-sulfur cluster + SufBCD scaffold complex in the cytosol. SUF [2Fe-2S] Transfer, encoded by WP_046106672.1 and WP_046109242.1 and WP_046109243.1 and WP_052731970.1.
- 3-Methyl-2-oxobutanoate + H2O + 5,10-Methylenetetrahydrofolate => 2-Dehydropantoate + 5,6,7,8-Tetrahydrofolate in the cytosol. 3-methyl-2-oxobutanoate hydroxymethyltransferase (EC 2.1.2.11), encoded by WP_046107327.1.
- 2-Dehydropantoate + H+ + NADPH => NADP+ + (R)-Pantoate in the cytosol. 2-dehydropantoate 2-reductase (EC 1.1.1.169), encoded by WP_046108991.1.
- Beta-Alanine + ATP + (R)-Pantoate => AMP + H+ + (R)-Pantothenate + Diphosphate in the cytosol. Pantothenate synthase (EC 6.3.2.1), encoded by WP_046107325.1.
- ATP + (R)-Pantothenate => D-4'-Phosphopantothenate + ADP + H+ in the cytosol. Pantothenate kinase (EC 2.7.1.33), encoded by WP_083988644.1.
- D-4'-Phosphopantothenate + CTP + L-Cysteine => N-((R)-4-Phosphopantothenoyl)-L-cysteine + CMP + H+ + Diphosphate in the cytosol. Phosphopantothenate-cysteine ligase (EC 6.3.2.5), encoded by WP_046107326.1.
- N-((R)-4-Phosphopantothenoyl)-L-cysteine + H+ => CO2 + Pantetheine 4'-phosphate in the cytosol. Phosphopantothenoylcysteine decarboxylase (EC 4.1.1.36), encoded by WP_046107326.1.
- ATP + H+ + Pantetheine 4'-phosphate => Dephospho-CoA + Diphosphate in the cytosol. Pantetheine-phosphate adenylyltransferase (EC 2.7.7.3), encoded by WP_046108360.1.
- ATP + Dephospho-CoA => ADP + CoA + H+ in the cytosol. Dephospho-CoA kinase (EC 2.7.1.24), encoded by WP_046110225.1.
- H2O + NAD+ => AMP + 2 H+ + NMN in the cytosol. NAD diphosphatase (EC 3.6.1.9), encoded by WP_046107393.1.
- ATP + H+ + NMN => NAD+ + Diphosphate in the cytosol. Nicotinamide-nucleotide adenylyltransferase (EC 2.7.7.18), encoded by WP_046109480.1.
- ATP + NAD+ => ADP + H+ + NADP+ in the cytosol. NAD kinase (EC 2.7.1.23), encoded by WP_083988840.1.
- H2O + NAD+ => ADPribose + H+ + Nicotinamide in the cytosol. NAD nucleosidase (EC 3.5.1.-), no gene assigned.
- H2O + Nicotinamide => Nicotinate + Ammonium in the cytosol. Nicotinamidase (EC 3.5.1.19), encoded by WP_046107644.1 or WP_083988648.1.
- ATP + H2O + Nicotinate + 5-Phospho-alpha-D-ribose 1-diphosphate => ADP + Nicotinate D-ribonucleotide + Phosphate + Diphosphate in the cytosol. Nicotinic acid mononucleotide pyrophosphorylase (EC 6.3.4.21), encoded by WP_046109804.1.
- ATP + Deamino-NAD+ + Ammonium => AMP + H+ + NAD+ + Diphosphate in the cytosol. NAD synthase (nh3) (EC 6.3.1.5), encoded by WP_046109739.1.
- ATP + Thiamin => ADP + H+ + Thiamin monophosphate in the cytosol. Thiamine kinase (EC 2.7.1.89), no gene assigned.
- ATP + Thiamin monophosphate => ADP + Thiamine diphosphate in the cytosol. Thiamine-phosphate kinase (EC 2.7.4.16), no gene assigned.